Glutathione biosynthesis in Lentisphaera araneosa HTCC2155

Class: Sulfur metabolism. Proteins placed by automatic annotation (unreviewed entries).

Sub-pathway: glutathione from L-cysteine and L-glutamate
Step 1 of 2: glutamate--cysteine ligase (EC 6.3.2.2). Genes: gshA (LNTAR_02804, A6DTC3)
  L-cysteine + L-glutamate + ATP = gamma-L-glutamyl-L-cysteine + ADP + phosphate + H(+) [RHEA:13285]
Step 2 of 2: glutathione synthase (EC 6.3.2.3). Genes: gshB (LNTAR_24344, A6DQ57)
  gamma-L-glutamyl-L-cysteine + glycine + ATP = glutathione + ADP + phosphate + H(+) [RHEA:13557]
